# Proteasome - Sander vitreus (walleye)
KEGG pathway svit03050
Organism: Sander vitreus (walleye) (Eukaryotes > Animals > Fishes > other Teleostei)
The steps and any description are KEGG's general ones. This genome's genes are matched to them by orthology.
Only part of this genome's gene assignments is listed here.
Class: Genetic Information Processing > Folding, sorting and degradation

## Genes
psma1 (144521902): 20S proteasome subunit alpha 6 [K02725; EC 3.4.25.1]
psma2a (144519970): 20S proteasome subunit alpha 2 [K02726; EC 3.4.25.1]
psma3 (144535213): 20S proteasome subunit alpha 7 [K02727; EC 3.4.25.1]
psma4 (144521946): 20S proteasome subunit alpha 3 [K02728; EC 3.4.25.1]
144529452: 20S proteasome subunit alpha 3 [K02728; EC 3.4.25.1]
psma5 (144516677): 20S proteasome subunit alpha 5 [K02729; EC 3.4.25.1]
psma8 (144526626): 20S proteasome subunit alpha 4 [K02731; EC 3.4.25.1]
psmb1 (144518401): 20S proteasome subunit beta 6 [K02732; EC 3.4.25.1]
psmb2 (144528746): 20S proteasome subunit beta 4 [K02734; EC 3.4.25.1]
psmb3 (144527348): 20S proteasome subunit beta 3 [K02735; EC 3.4.25.1]
psmb5 (144526953): 20S proteasome subunit beta 5 [K02737; EC 3.4.25.1]
psmd2 (144515714): 26S proteasome regulatory subunit N1 [K03028]
psmd14 (144515311): 26S proteasome regulatory subunit N11 [K03030]
psmd8 (144515222): 26S proteasome regulatory subunit N12 [K03031]
psmd12 (144536248): 26S proteasome regulatory subunit N5 [K03035]
144530192: 26S proteasome regulatory subunit N6 [K03036]
psmd11b (144536276): 26S proteasome regulatory subunit N6 [K03036]
psmd6 (144516557): 26S proteasome regulatory subunit N7 [K03037]
psmd13 (144520801): 26S proteasome regulatory subunit N9 [K03039]
psmc2 (144537607): 26S proteasome regulatory subunit 7 [K03061]
psmc6 (144533256): 26S proteasome regulatory subunit T4 [K03064]
psmc3 (144518394): 26S proteasome regulatory subunit T5 [K03065]
144521210: 26S proteasome regulatory subunit N13 [K06691]
adrm1 (144521400): 26S proteasome regulatory subunit N13 [K06691]
psme3 (144536529): proteasome activator subunit 3 (PA28 gamma) [K06698]
psme4a (144532134): proteasome activator subunit 4 [K06699]
psme4b (144536499): proteasome activator subunit 4 [K06699]
psmf1 (144517265): proteasome inhibitor subunit 1 (PI31) [K06700]
sem1 (144529135): 26 proteasome complex subunit DSS1 [K10881]
pomp (144537346): proteasome maturation protein [K11599]
